Pathway: Glycosaminoglycan biosynthesis - heparan sulfate / heparin - Sturnira hondurensis
KEGG pathway shon00534
Organism: Sturnira hondurensis (Eukaryotes > Animals > Mammals > Chiroptera)
The steps and any description are KEGG's general ones. This genome's genes are matched to them by orthology.
Class: Metabolism > Glycan biosynthesis and metabolism

Heparan sulfate (HS) and heparin (Hep) are glycosaminoglycans with repeating disaccharide units that consist of alternating residues of alpha-D-glucosamine (GlcN) and uronic acid, the latter being either beta-D-glucuronic acid (GlcA) or alpha-L-iduronic acid (IdoA). In these sugar residues, sulfation modification may be performed at various positions. Structural studies show that Hep possesses a higher degree of sulfation than HS. The biosynthesis of HS/Hep occurs with the addition of the first GlcNAc residue by EXTL3 glycosyltransferase after completion of tetrasaccharide linkage region attached to serine residue of a core protein. The chain polymeraization is then catalyzed by EXT1 and EXT2 transferases. As the chain polymerizes, HS/Hep undergoes a series of modification reactions including N-deacetylation, N-sulfation, epimerization, and subsequently O-sulfation. As final products of biosynthesis, HS is present in the form of hepran sulfate proteoglycan (HSPG) whereas Hep exists as a sugar chain without a core protein. The proteoglycan families with HS, as well as CS (chondroitin sulfate), DS (dermatan sulfate), and KS (keratan sulfate), are composed of two main types depending on the subcellular locations: cell membrane and extracellular matrix. HS/Hep has been shown to bind to a variety of molecules, such as growth factors, chemokines, morphogens, and extracellular matrix components.

Glycosaminoglycan biosynthesis, linkage tetrasaccharide (module M00057, complete in this genome):
Step 1: [Protein]-L-serine => (Xyl)1 (Ser)1. UDP-D-xylose + [Protein]-L-serine <=> UDP + G00154 (R05925, EC 2.4.2.26). Catalysed by protein xylosyltransferase: XYLT2 (118978057), XYLT1 (119002016).
Step 2: (Xyl)1 (Ser)1 => (Gal)1 (Xyl)1 (Ser)1. UDP-D-galactose + G00154 <=> UDP + G00155 (R05926, EC 2.4.1.133). Catalysed by xylosylprotein 4-beta-galactosyltransferase: B4GALT7 (118999761).
Step 3: (Gal)1 (Xyl)1 (Ser)1 => (Gal)2 (Xyl)1 (Ser)1. UDP-D-galactose + G00155 <=> UDP + G00156 (R05927, EC 2.4.1.134). Catalysed by galactosylxylosylprotein 3-beta-galactosyltransferase: B3GALT6 (118998221).
Step 4: (Gal)2 (Xyl)1 (Ser)1 => (Gal)2 (GlcA)1 (Xyl)1 (Ser)1. UDP-D-glucuronate + G00156 <=> UDP + G00157 (R05928, EC 2.4.1.135). Catalysed by galactosylgalactosylxylosylprotein 3-beta-glucuronosyltransferase 3: B3GAT3 (118991611).

Glycosaminoglycan biosynthesis, heparan sulfate backbone (module M00059, complete in this genome):
Step 1: (Gal)2 (GlcA)1 (Xyl)1 (Ser)1 => (Gal)2 (GlcA)1 (GlcNAc)1 (Xyl)1 (Ser)1. UDP-N-acetyl-D-glucosamine + G00157 <=> UDP + G00162 (R05930, EC 2.4.1.223). Catalysed by alpha-1,4-N-acetylglucosaminyltransferase EXTL2: EXTL2 (118990630); alpha-1,4-N-acetylglucosaminyltransferase EXTL3: EXTL3 (118984343).
Step 2: (Gal)2 (GlcA)1 (GlcNAc)1 (Xyl)1 (Ser)1 => (Gal)2 (GlcA)2 (GlcNAc)1 (Xyl)1 (Ser)1. UDP-D-glucuronate + G00162 <=> UDP + G00163 (R05935, EC 2.4.1.225). Catalysed by glucuronyl/N-acetylglucosaminyl transferase EXT1: EXT1 (118988619); glucuronyl/N-acetylglucosaminyl transferase EXT2: EXT2 (119002984).
Step 3: (Gal)2 (GlcA)2 (GlcNAc)1 (Xyl)1 (Ser)1 => (Gal)2 (GlcA)2 (GlcNAc)2 (Xyl)1 (Ser)1. UDP-N-acetyl-D-glucosamine + G00163 <=> UDP + G00164 (R05936, EC 2.4.1.224). Catalysed by alpha-1,4-N-acetylglucosaminyltransferase EXTL1: EXTL1 (118977808); alpha-1,4-N-acetylglucosaminyltransferase EXTL3: EXTL3.

Further reactions:
- G00164 + UDP-D-glucuronate <=> G00165 + UDP (R10138, EC 2.4.1.225). Catalysed by glucuronyl/N-acetylglucosaminyl transferase EXT1: EXT1; glucuronyl/N-acetylglucosaminyl transferase EXT2: EXT2.
- G00165 + UDP-N-acetyl-D-glucosamine <=> G13062 + UDP (R10139, EC 2.4.1.224). Catalysed by glucuronyl/N-acetylglucosaminyl transferase EXT1: EXT1; glucuronyl/N-acetylglucosaminyl transferase EXT2: EXT2.

Other genes on the map:
- HS3ST1 (118986726): heparan sulfate glucosamine 3-O-sulfotransferase 1 [K01024; EC 2.8.2.23]
- GLCE (118992362): heparosan-N-sulfate-glucuronate 5-epimerase [K01793; EC 5.1.3.17]
- HS2ST1 (118997340): heparan sulfate 2-O-sulfotransferase 1 isoform X1 [K02513; EC 2.8.2.-]
- HS6ST1 (119003699): heparan-sulfate 6-O-sulfotransferase 1 [K02514; EC 2.8.2.-]
- NDST1 (118986148): bifunctional heparan sulfate N-deacetylase\/N-sulfotransferase 1 [K02576; EC 3.5.1.-, 2.8.2.8]
- 118980021: bifunctional heparan sulfate N-deacetylase\/N-sulfotransferase 4 [K02577; EC 3.5.1.-, 2.8.2.8]
- NDST2 (118993494): bifunctional heparan sulfate N-deacetylase\/N-sulfotransferase 2 [K02577; EC 3.5.1.-, 2.8.2.8]
- HS3ST2 (118974842): heparan sulfate glucosamine 3-O-sulfotransferase 2 [K07808; EC 2.8.2.29]
- HS3ST3B1 (119004193): heparan sulfate glucosamine 3-O-sulfotransferase 3B1 [K07809; EC 2.8.2.30]
- HS3ST3A1 (119004199): heparan sulfate glucosamine 3-O-sulfotransferase 3A1 [K07809; EC 2.8.2.30]
- HS6ST2 (118987004): heparan-sulfate 6-O-sulfotransferase 2 [K08102; EC 2.8.2.-]
- HS6ST3 (118994803): heparan-sulfate 6-O-sulfotransferase 3 [K08103; EC 2.8.2.-]
- HS3ST5 (119000193): heparan sulfate glucosamine 3-O-sulfotransferase 5 [K08104; EC 2.8.2.23]

Modules complete in this genome:
- Glycosaminoglycan biosynthesis, linkage tetrasaccharide (M00057)
- Glycosaminoglycan biosynthesis, heparan sulfate backbone (M00059)
